Organism: Methanoculleus taiwanensis. Proteins placed by automatic annotation (unreviewed entries).

Member: fructose-bisphosphatase (EC 3.1.3.11); fructose-bisphosphate aldolase (EC 4.1.2.13). Genes: fbp (ABH15_08345, A0A498GZS1)
  beta-D-fructose 1,6-bisphosphate + H2O = beta-D-fructose 6-phosphate + phosphate [RHEA:11064]
  beta-D-fructose 1,6-bisphosphate = D-glyceraldehyde 3-phosphate + dihydroxyacetone phosphate [RHEA:14729]
Member: pyruvate, water dikinase (EC 2.7.9.2). Genes: ABH15_09280 (A0A498H051), ABH15_04655 (A0A498H6U6)
  pyruvate + ATP + H2O = phosphoenolpyruvate + AMP + phosphate + 2 H(+) [RHEA:11364]
Member: triose-phosphate isomerase (EC 5.3.1.1). Genes: tpiA (ABH15_10635, A0A498GWE8)
  D-glyceraldehyde 3-phosphate = dihydroxyacetone phosphate [RHEA:18585]

Pathway: gluconeogenesis (carbohydrate biosynthesis) in Methanoculleus taiwanensis.
